GPCR ligand binding

Organism: Sus scrofa
Source: Reactome R-SSC-500792

Inferred computationally, by protein orthology, from the curated human pathway; names of forms and residue numbers follow that pathway's proteins.

References, PMID: 15251227, 12761335, 12688373

Part of: Signaling by GPCR
Child pathways:
- Class C/3 (Metabotropic glutamate/pheromone receptors)
- Class A/1 (Rhodopsin-like receptors)
- Class B/2 (Secretin family receptors)

Members (sub-pathways included) (346): 10694, 10RIBBFT, 2182, 2213, 9208, A0A287B165, A0A287BA96, A0A5G2RH67, ACID, ACKR1, ACKR2, ACKR3, ACKR4, ADCYAP1, ADCYAP1R1, ADGRE1, ADGRE3, ADGRE5, ADM, ADM2, ADORA1, ADORA2A, ADORA2B, ADRA1A, ADRA1B, ADRA1D, ADRA2A, ADRA2B, ADRA2C, ADRB1, ADRB2, ADRB3, AGT, AGTR1, AGTR2, AMCF-II, APLN, APLNR, AVP, AVPR1A, AVPR1B, AVPR2, BRS3, C3, C5, C5AR1, C5AR2, CALCB, CALCRL, CASR, CCL1, CCL16, CCL17, CCL19, CCL2, CCL20, CCL21, CCL22, CCL25, CCL27, CCL3L1, CCL4, CCL5, CCR1, CCR10, CCR2, CCR4, CCR5, CCR6, CCR7, CCR8, CCR9, CCRL2, CD55, CGA, CHRM1, CHRM2, CHRM3, CHRM4, CHRM5, CMKLR1, CNR1, CNR2, CORT, CRH, CRHBP, CRHR1, CRHR2, CXCL10, CXCL12, CXCL13, CXCL16, CXCL2, CXCL8, CXCL9, CXCR2, CXCR3, CXCR4, CXCR5, CXCR6, CYSLTR1, DRD2, DRD3, DRD4, DRD5, DRESS%, ECE1, ECE2, EDN1, EDN2, EDN3, EDNRA, EDNRB, EFATHAM, EFATSHO, F1SRB6, F2, F2R, F2RL1, F2RL3, FEEDCON, FFAR1, FFAR2, FSHB, FSHR, GABBR2, GAL, GALR1, GALR3, GCG, GCGR, GHRH, GHRHR, GIP, GIPR, GLP2R, GNRH1, GNRH2, GNRHR, GNRHR2, GPBAR1, GPER1, GPHA2, GPHB5, GPR132, GPR143, GPR17, GPR18, GPR183, GPR31, GPR35, GPR37, GPR37L1, GPR39, GPR55, GPR68, GPRC6A, GRM1, GRM2, GRM3, GRM4, GRM5, GRM6, GRM7, GRM8, GRP, GRPR, HCAR1, HCAR2, HCRT, HCRTR1, HCRTR2, HRH1, HRH2, HRH3, HTR1B, HTR1D, HTR1E, HTR1F, HTR2A, HTR2B, HTR2C, HTR4, HTR6, HTR7, HWT, I3LTJ3, IMF, INSL3, KEL, LFW, LHB, LHCGR, LOC100154902, LOC100515345, LOC100516957, LOC100525396, LPAR1, LPAR2, LPAR3, LPAR4, LPAR5, LPAR6, LTB4R, LTB4R2, MC1R, MC2R, MC3R, MC4R, MC5R, MCHR2, MLN, MLNR, MTNR1A, MTNR1B, NLN, NMB, NMBR, NMUR1, NMUR2, NPB, NPBWR1, NPBWR2, NPFF, NPFFR1, NPFFR2, NPS, NPSR1, NPW, NPY, NPY2R, NPY4R, NPY5R, NTS, NTSR1, NTSR2, OPN1LW, OPN1SW, OPN4, OPN5, OPRD1, OPRK1, OPRL1, OPRM1, OXT, OXTR, P2RY1, P2RY10, P2RY11, P2RY12, P2RY13, P2RY14, P2RY2, P2RY4, P2RY6, PDYN, PENK, PLPPR1, PLPPR2, PLPPR3, PLPPR4, PLPPR5, PMCH, PNOC, POMC, PPBP, PPY, PRLH, PRLHR, PROK1, PROK2, PROKR1, PROKR2, PSAP, PTAFR, PTGDR, PTGER1, PTGER2, PTGER4, PTGFR, PTGIR, PTH, PTH2, PTH2R, PTHLH, PYY, QRFP, QRFPR, RAMP2, RAMP3, RGR, RHO, RLN2, RLN3, RRH, RXFP1, RXFP2, RXFP3, RXFP4, S1PR1, S1PR2, S1PR3, S1PR4, S1PR5, SHEAR, SST, SSTR1, SSTR3, SSTR5, SUCNR1, TAC1, TAC3, TACR1, TACR2, TACR3, TAS1R1, TAS1R2, TAS1R3, TAS2R1, TAS2R10, TAS2R16, TAS2R3, TAS2R39, TAS2R4, TAS2R40, TAS2R41, TAS2R60, TAS2R7, TAS2R9, TBXA2R, TMIGD3, TRH, TRHR, TSHB, TSHR, UCN, UCN2, UTS2, UTS2B, UTS2R, VIP, VIPR1, VIPR2, XCL1, XCR1, XK